Metabolic pathways of fibroblasts
Organism: Gallus gallus. WikiPathways WP5312.
This pathway was inferred from Homo sapiens pathway WP5312.gpml (WP5312_r138098) with a 88.0% conversion rate.
Classified as: pulmonary fibrosis; classic metabolic pathway; fibroblast

Fibroblasts are known to contribute to tissue and organ connectivity by producing and secreting extracellular matrix (ECM) proteins. Although several diseases, such as fibrosis and cancer, have been linked to changes in fibroblast metabolism, the resting metabolic conditions that are present in healthy cells generally go unreported. Because fibroblasts are known to display heterogeneity, the metabolic processes of different tissues may vary. The aim was to identify and map out the general metabolic pathways present in fibroblasts. The pathways for collagen, serine, and proline, as well as glycosaminoglycan synthesis, are nearly complete. Nonetheless, dashed arrows indicate missing process steps that should be identified and included. There is a lack of data on fibroblasts' metabolic activities, and further research is required to understand the complete metabolic pathways of fibroblasts.

Steps of the pathway:
- Glucose -> Glucose (catalysed by SLC2A1)
- Glucose -> G6P (catalysed by GCK)
- G6P => G1P (catalysed by PGM1; PMID NA)
- G6P <=> F6P (catalysed by GPI)
- G6P -> [Pentose Phosphate Pathway]
- G1P -> UDP-glucose (catalysed by UGP2)
- UDP-glucose -> UDP-GlcA (catalysed by UGDH; PMID 35782977)
- UDP-GlcA => Hyaluronic acid (dashed line)
- UDP-GlcA -> Dermatan sulfate [golgi apparatus] (dashed line)
- F6P -> Hyaluronic acid (dashed line)
- F6P => Dermatan sulfate [golgi apparatus] (dashed line)
- F6P -> 3PG (dashed line)
- 3PG => Serine (catalysed by (PHGDH, PSPH, PSAT1); dashed line)
- 3PG -> Pyruvate (dashed line)
- Serine <=> Glycine (catalysed by SHMT)
- Glycine is linked to Proline (this step -> Preprocollagen (transcription/translation))
- Pyruvate -> Acetyl-CoA [mitochondria] (catalysed by PDC; dashed line)
- Pyruvate <=> Lactic acid (catalysed by LDHA)
- Acetyl-CoA [mitochondria] -> [TCA cycle] [mitochondria]
- Lactic acid is linked to Lactic acid (catalysed by SLC16A1)
- [Pentose Phosphate Pathway] -> [Nucleotide Biosynthesis] (dashed line)
- Glutamine -> Glutamine (catalysed by SLC1A5)
- Glutamine => Glutamate (catalysed by GLS2)
- Glutamine -> Glutamine [mitochondria] (catalysed by SLC1A5 [mitochondria])
- Glutamate -> GSAL (catalysed by ALDH18A1)
- GSAL <-> P5C
- P5C -> Proline (catalysed by PYCR1)
- Glutamine [mitochondria] => L-glutamate [mitochondria] (catalysed by GLS2 [mitochondria])
- L-glutamate [mitochondria] -> αKG [mitochondria] (catalysed by GLDH [mitochondria])
- αKG [mitochondria] <=> [TCA cycle] [mitochondria]
- Preprocollagen -> Procollagen [endoplasmic reticulum] (catalysed by (BMP1, ADAMTS2))
- Procollagen [endoplasmic reticulum] -> Tropocollagen (catalysed by Prolyl hydroxylase (P4HA3, P4HA1, P4HA2), Lysyl hydroxylase (P3H4, P3H3, PLOD1), SERPINH1; dashed line)
- Tropocollagen -> Collagen (catalysed by (LOXL2, BMP1); dashed line)
- FGFR1 stimulates [Signaling by FGFR1]
- ([Signaling by FGFR1], [Signaling by FGFR4]) stimulates [PI3K-Akt Signaling]
- ([Signaling by FGFR1], [Signaling by FGFR4]) stimulates PLCG1
- [PI3K-Akt Signaling] -> Cell proliferation, survival, migration
- PLCG1 stimulates [IP3 and DAG Signaling]
- [IP3 and DAG Signaling] -> Cell proliferation, survival, migration
- FGFR4 stimulates [Signaling by FGFR4]
- LPAR1 stimulates [PI3K-Akt Signaling]
- LPAR1 stimulates RHOA
- LPAR1 stimulates PLCG1
- RHOA stimulates [ROCK Activation]
- [ROCK Activation] -> Cell proliferation, survival, migration
- Fatty acid is linked to Fatty acid (catalysed by CD36)
- Fatty acid -> [Fatty acid β-oxidation]
- [Fatty acid β-oxidation] -> Acetyl-CoA [mitochondria]

Also drawn, without a connecting line: Chondroitin sulfate

Gene products (31): FGFR1, UGDH, CD36, PYCR1, SLC2A1, GLS2, GLDH, GPI, P3H4, LPAR1, LOXL2, BMP1, FGFR4, UGP2, ADAMTS2, PHGDH, RHOA, ALDH18A1, PSPH, PLCG1, P3H3, SERPINH1, PSAT1, LDHA, GCK, SLC16A1, PGM1, PLOD1, P4HA3, P4HA1, P4HA2

Small molecules: Heparan sulfate, Hyaluronic acid, Chondroitin sulfate, Keratan sulfate, UDP-GlcA, Fatty acid, Dermatan sulfate, Glycine, Proline, P5C, Collagen, Serine, Glutamate, G6P, Acetyl-CoA, Pyruvate, Glutamine, αKG, Glucose, 3PG, F6P, Lactic acid, L-glutamate, G1P, UDP-glucose, Procollagen, Tropocollagen, Preprocollagen, GSAL

Linked pathways: Nucleotide Biosynthesis; Pentose Phosphate Pathway; Fatty acid β-oxidation; TCA cycle; ROCK Activation; Signaling by FGFR1; Signaling by FGFR4; PI3K-Akt Signaling; IP3 and DAG Signaling
Diagram labels: Legend; Exocytosis; Conversion; Indirect conversion; Proline biosynthesis; Stimulation/Activation; Catalysis; Glycosaminoglycan synthesis; Glutaminolysis; Transcription/Translation; Golgi Apparatus; Metabolite; Protein/gene product; Endoplasmic Reticulum; Pathway; Glycolysis; Channel protein/Transporter; Receptor; Collagen synthesis; Serine biosynthesis; Mitochondrion; Fibroblast; LPAR1 Signaling
Notes on components:
- FGFR1: Full name: Fibroblast growth factor receptor 1 Gene: FGFR1
- CD36: Full name: Platelet glycoprotein 4 Gene: CD36
- PYCR1: Full name: Pyrroline-5-carboxylate reductase 1, mitochondrial Gene: PYCR1
- SLC2A1: Full name: Solute carrier family 2, facilitated glucose transporter member 1 Gene: SLC2A1
- GLS2: Full name: Glutaminase kidney isoform, mitochondrial Gene: GLS
- GLDH: Full name: Glutamate dehydrogenase 1 Gene: GLUD1
- GPI: Full name: Glucose-6-phosphate isomerase Gene: GPI
- SHMT: Full name: Serine hydroxymethyltransferase, cytosolic Gene: SHMT1
- P3H4: Full name: Endoplasmic reticulum protein SC65 Gene: P3H4
- LOXL2: Full name: Lysyl oxidase homolog 2 Gene: LOXL2
- BMP1: Full name: Bone morphogenetic protein 1 Gene: BMP1
- FGFR4: Full name: Fibroblast growth factor receptor 4 Gene: FGFR4
- UGP2: Full name: UTP--glucose-1-phosphate uridylyltransferase Gene: UGP2
- ADAMTS2: Full name: A disintegrin and metalloproteinase with thrombospondin motifs 2 Gene: ADAMTS2
- PHGDH: Full name: D-3-phosphoglycerate dehydrogenase Gene: PHGDH
- RHOA: Full name: Transforming protein RhoA/Ras homolog family member A Gene: RHOA
- ALDH18A1: Full name: Delta-1-pyrroline-5-carboxylate synthase Gene: ALDH18A1
- PSPH: Full name: Phosphoserine phosphatase Gene: PSPH
- PLCG1: Full name: 1-phosphatidylinositol 4,5-bisphosphate phosphodiesterase gamma-1 Gene: PLCG1
- P3H3: Full name: Prolyl 3-hydroxylase 3 Gene: P3H3
- SERPINH1: Full name: Serpin H1 Gene: SERPINH1
- PSAT1: Full name: Phosphoserine aminotransferase Gene: PSAT1
- LDHA: Full name: L-lactate dehydrogenase A chain Gene: LDHA
- GCK: Full name: Hexokinase-4 Gene: GCK
- SLC1A5: Full name: Neutral amino acid transporter B(0) Gene: SLC1A5
- SLC16A1: Full name: Monocarboxylate transporter 1 Gene: SLC16A1
- PGM1: Full name: Phosphoglucomutase-1 Gene: PGM1
- PLOD1: Full name: Procollagen-lysine,2-oxoglutarate 5-dioxygenase 1 Gene: PLOD1
- P4HA3: Full name: Prolyl 4-hydroxylase subunit alpha-3 Gene: P4HA3
- P4HA1: Full name: Prolyl 4-hydroxylase subunit alpha-1 Gene: P4HA1
- P4HA2: Full name: Prolyl 4-hydroxylase subunit alpha-2 Gene: P4HA2
Literature for components:
- Hyaluronic acid: PMID NA
- CD36: PMID 32694811
- SLC2A1: PMID 30879738
- GLDH: PMID NA
- GPI: PMID 28803808
- SHMT: PMID NA
- LOXL2: PMID NA
- BMP1: PMID NA
- UGP2: PMID 17322528
- ADAMTS2: PMID NA
- SERPINH1: PMID 21683254
- LDHA: PMID 11276087
- GCK: PMID 7742312
- GLS2: PMID 32943735
- SLC1A5: PMID 32943735
- SLC16A1: PMID 12946269
- PGM1: PMID 32221390
- GSAL: PMID 29694413
References:
- Egger S et al. (2011) Structure and mechanism of human UDP-glucose 6-dehydrogenase. J Biol Chem. PMID 21502315
- Young-Mi Kim et al. (2011) The human lysyl oxidase-like 2 protein functions as an amine oxidase toward collagen and elastin Molecular Biology Reports. PMID NA
- Oyinlade O et al. (2018) Targeting UDP-α-D-glucose 6-dehydrogenase inhibits glioblastoma growth and migration. Oncogene. PMID 29479058
- Backe PH et al. (2020) Structural basis for substrate and product recognition in human phosphoglucomutase-1 (PGM1) isoform 2, a member of the α-D-phosphohexomutase superfamily. Sci Rep. PMID 32221390
- Olutobi Oyinlade et al. (2018) Targeting UDP-α-D-glucose 6-dehydrogenase inhibits glioblastoma growth and migration Oncogene. PMID NA
- Galić S et al. (2003) The loop between helix 4 and helix 5 in the monocarboxylate transporter MCT1 is important for substrate selection and protein stability. Biochem J. PMID 12946269
- Karen E.Burke (2009) Prevention and Treatment of Aging Skin with Topical Antioxidants Skin Aging Handbook. PMID NA
- Geraldo LHM et al. (2021) Role of lysophosphatidic acid and its receptors in health and disease: novel therapeutic strategies. Signal Transduct Target Ther. PMID 33526777
- Efrat Kessler (2013) Procollagen C-Endopeptidase Handbook of Proteolytic Enzymes. PMID NA
- Rabinowitz JD et al. (2019) A metabolic strategy to reverse fibrosis? Nat Metab. PMID 32694811
- Thoden JB et al. (2007) The molecular architecture of glucose-1-phosphate uridylyltransferase. Protein Sci. PMID 17322528
- Sze, J.H. et al. (2016) Biotechnological production of hyaluronic acid: a mini review Biotech. PMID NA
- Cappelletti P et al. (2018) Proline oxidase controls proline, glutamate, and glutamine cellular concentrations in a U87 glioblastoma cell line. PLoS One. PMID 29694413
- Jarett Casale et al. (2022) Biochemistry, Glycosaminoglycans StatPearls [Internet]. PMID NA
- Zhan D et al. (2022) Targeting UDP-α-d-glucose 6-dehydrogenase alters the CNS tumor immune microenvironment and inhibits glioblastoma growth. Genes Dis. PMID 35782977
- . DOI DOI: 10.1016/B978-0-12-416687-5.00014-2
- Rachel Para et al. (2019) Metabolic Reprogramming as a Driver of Fibroblast Activation in PulmonaryFibrosis American Journal of the Medical Sciences. PMID NA
- Tim Cundy et al. (2018) Mutations That Alter the Carboxy-Terminal-Propeptide Cleavage Site of the Chains of Type I Procollagen Are Associated With a Unique Osteogenesis Imperfecta Phenotype Journal of Bone and Mineral Research. PMID NA
- Ivano Amelio et al. (2014) Serine and glycine metabolism in cancer Trends in Biochemical Sciences. PMID NA
- Timothy D. Hewitson et al. (2021) A Metabolic Reprogramming of Glycolysis and Glutamine Metabolism Is a Requisite for Renal Fibrogenesis—Why and How? Frontiers in Physiology. PMID NA
- J. Chiang (2014) Liver Physiology: Metabolism and Detoxification https://www.sciencedirect.com/science/article/pii/B9780123864567042027. PMID NA
- Read JA et al. (2001) Structural basis for altered activity of M- and H-isozyme forms of human lactate dehydrogenase. Proteins. PMID 11276087
- Yoo HC et al. (2020) Glutamine reliance in cell metabolism. Exp Mol Med. PMID 32943735
- Mojzikova R et al. (2018) Two novel mutations (p.(Ser160Pro) and p.(Arg472Cys)) causing glucose-6-phosphate isomerase deficiency are associated with erythroid dysplasia and inappropriately suppressed hepcidin. Blood Cells Mol Dis. PMID 28803808
- J.Chiang (2014) Liver Physiology: Metabolism and Detoxification Pathobiology of Human Disease. PMID NA
- Hiroshi Nonaka et al. (2019) Design strategy for serine hydroxymethyltransferase probes based on retro-aldol-type reaction Nature Communications. PMID NA
- J. Tarrant (2017) Emerging Translatable Safety Biomarkers Comprehensive Medicinal Chemistry III. PMID NA
- Xu LZ et al. (1995) Sugar specificity of human beta-cell glucokinase: correlation of molecular models with kinetic measurements. Biochemistry. PMID 7742312
- Ishida Y et al. (2011) Hsp47 as a collagen-specific molecular chaperone. Methods Enzymol. PMID 21683254
- Andrew Beenken et al. (2009) The FGF family: biology, pathophysiology and therapy Nature Reviews Drug Discovery. PMID NA
- Wang S et al. (2022) Metabolic Regulation of Fibroblast Activation and Proliferation during Organ Fibrosis. Kidney Dis (Basel). PMID 35527985
- Timothy D. Hewitson et al. (2021) A Metabolic Reprogramming of Glycolysis and Glutamine Metabolism Is a Requisite for Renal Fibrogenesis—Why and How? Sec. Renal Physiology and Pathophysiology. PMID NA
- Li M et al. (2022) The Role of Amino Acids in Endothelial Biology and Function. Cells. PMID 35456051
- N.V.Bhagavan et al. (2015) Chapter 14 - Carbohydrate Metabolism II: Gluconeogenesis, Glycogen Synthesis and Breakdown, and Alternative Pathways Essentials of Medical Biochemistry (Second Edition). PMID NA
- Para R et al. (2019) Metabolic Reprogramming as a Driver of Fibroblast Activation in Pulmonary Fibrosis. Am J Med Sci. PMID 30879738